Trehalose biosynthesis in Flavobacterium faecale

Class: Glycan biosynthesis. Proteins placed by automatic annotation (unreviewed entries).

Member: alpha,alpha-trehalose-phosphate synthase (UDP-forming) (EC 2.4.1.15). Genes: FFWV33_14265 (A0A2S1LFU6)
  D-glucose 6-phosphate + UDP-alpha-D-glucose = alpha,alpha-trehalose 6-phosphate + UDP + H(+) [RHEA:18889]
